MapMan bin: External stimuli response > symbiont > lipid biosynthesis > palmitoyl-ACP thioesterase (FatM)
Species: Eragrostis curvula
Database: MapMan bin assignment (PLAZA 5.0)
Identifier: 26.10.3.1
Parent bin: External stimuli response > symbiont > lipid biosynthesis

Genes assigned to this bin (1):
- EJB05_15562
